L-methionine biosynthesis via de novo pathway in Absidia glauca

Class: Amino-acid biosynthesis. Proteins placed by automatic annotation (unreviewed entries).

Sub-pathway: L-homoserine from L-aspartate
Step 3 of 3: homoserine dehydrogenase (EC 1.1.1.3). Genes: ABSGL_08256.1 scaffold 9741 (A0A163JWB4)
  L-homoserine + NADP(+) = L-aspartate 4-semialdehyde + NADPH + H(+) [RHEA:15761]

Sub-pathway: L-methionine from L-homocysteine (MetH route)
Step 1 of 1: methionine synthase (EC 2.1.1.13). Genes: ABSGL_14440.1 scaffold 14663 (A0A168SQC6)
  (6S)-5-methyl-5,6,7,8-tetrahydrofolate + L-homocysteine = (6S)-5,6,7,8-tetrahydrofolate + L-methionine [RHEA:11172]

Not placed at a step:
Other members. Genes: ABSGL_05049.1 scaffold 6272 (A0A163JBV6), ABSGL_11068.1 scaffold 12129 (A0A163MI50), ABSGL_03672.1 scaffold 4609 (A0A168M923), ABSGL_09410.1 scaffold 11253 (A0A168Q5B9)
